Purine salvage in Candidatus Desulfofervidus auxilii HS1

Genome GCF_001577525.1 (Thermodesulfobacteriota); 3 of 5 orthologous groups present.

- DeoD, Purine-nucleoside phosphorylase (COG0813; EC 2.4.2.1): HS1_RS11720 (WP_216638265.1, 186 aa)
  (1) a purine D-ribonucleoside + phosphate = a purine nucleobase + alpha-D-ribose 1-phosphate. (2) a purine 2'-deoxy-D-ribonucleoside + phosphate = a purine nucleobase + 2-deoxy-alpha-D-ribose 1-phosphate
- XapA, Purine nucleoside phosphorylase (COG0005; EC 2.4.2.1): HS1_RS06315 (WP_066062497.1, 274 aa)
  (1) a purine D-ribonucleoside + phosphate = a purine nucleobase + alpha-D-ribose 1-phosphate. (2) a purine 2'-deoxy-D-ribonucleoside + phosphate = a purine nucleobase + 2-deoxy-alpha-D-ribose 1-phosphate
- HptA, Hypoxanthine-guanine phosphoribosyltransferase (COG0634; EC 2.4.2.8): HS1_RS07100 (WP_066062909.1, 173 aa)
  IMP + diphosphate = hypoxanthine + 5-phospho-alpha-D-ribose 1-diphosphate
Not found in this genome: Apt (COG0503), Hpt1 (COG2236)
